Prephenate biosynthesis in Acinetobacter suaedae

Class: Metabolic intermediate biosynthesis. Proteins placed by automatic annotation (unreviewed entries).

Sub-pathway: prephenate from chorismate
Step 1 of 1: chorismate mutase (EC 5.4.99.5); prephenate dehydratase (EC 4.2.1.51). Genes: pheA (F2A31_09000, A0A5P1UXD5)
  chorismate = prephenate [RHEA:13897]
  prephenate + H(+) = 3-phenylpyruvate + CO2 + H2O [RHEA:21648]
